superpathway of indole-3-acetate conjugate biosynthesis

Organism: Zea mays CML228
Source: MaizeGDB_E2P2_CML228 E2P2 pathway table (computationally predicted pathway/genome database)

Steps:
1. UDP-α-D-glucose + (indol-3-yl)acetate => indole-3-acetyl-β-1-D-glucose + UDP (EC 2.4.1.121; 2.4.1.121-RXN)
   enzyme: indole-3-acetate beta-glucosyltransferase, encoded by Zm00022ab054210

Genes (1): Zm00022ab054210

Identifier: PWY-1782
Synonyms: superpathway of IAA conjugation; superpathway of indole-3-acetic acid conjugate biosynthesis; superpathway of IAA conjugate biosynthesis
Pathway class: Indole-3-acetate Inactivation
Linked pathways: (indol-3-yl)acetate -> indole-3-acetate biosynthesis II
Evidence in the reference record: experimental
References: PMID 9733548

Summary (from the reference record of this pathway):
There are at least two types of IAA conjugates: ester and amide conjugates. The ester conjugates are formed with sugars or polyols through an oxygen bridge, whereas the amide conjugates are formed with amino acids or polypeptides through an amide bond. The content of conjugates varies among different plants. Arabidopsis leaves contain predominantly amide conjugates while maize has been shown to possess various ester conjugates. IAA-polypeptides are proposed to constitute the bulk fraction of amide conjugates in Arabidopsis. A 35kDa protein covalently linked with IAA was detected using the bean IAP1 protein probe [PMID 11830675]. In addition to the amide conjugates IAA-glucose has been detected in Arabidopsis leaves. It is thought IAA-glucose is an intermediate in IAA metabolism. Unlike what is known in maize, the next coupling reaction has not been identified for IAA-glucose. Although considerable studies (esp. radio tracer experiments) have been carried out in the area of IAA amide conjugate biosynthesis in Arabidopsis, enzymes and enzymatic reactions are poorly characterized.
